Folate Metabolism in Rhodothermus marinus DSM 4252
Subsystem of EMBL GEMs Rhodothermus marinus DSM 4252, a genome-scale metabolic model of Rhodothermus marinus DSM 4252. It holds 14 reactions and 10 genes.
The model file names no subsystems; reactions are grouped by the subsystem or pathway that their identifiers have in BiGG, VMH, KEGG or MetaCyc, so a group may be only a fragment of its pathway.

reaction | equation | compartment | EC | gene rule | PMID
AKP1: Alkaline phosphatase  Dihydroneopterin | 2-Amino-4-hydroxy-6-(erythro-1,2,3-trihydroxypropyl)dihydropteridine triphosphate + 3 H2O → Dihydroneopterin + 2 H+ + 3 Phosphate | cytosol | 3.1.3.1 | WP_012843038.1 or WP_012843743.1 | -
FOLR2: Folate reductase | NADPH + Folate → 7,8-Dihydrofolate + NADP+ | cytosol | 1.5.1.3 | WP_012842858.1 | -
FTHFLi: Formate-tetrahydrofolate ligase | ATP + Formate + 5,6,7,8-Tetrahydrofolate → 10-Formyltetrahydrofolate + ADP + Phosphate | cytosol | 6.3.4.3 | WP_012843458.1 | -
MTHFC: Methenyltetrahydrofolate cyclohydrolase | H2O + 5,10-Methenyltetrahydrofolate ⇌ 10-Formyltetrahydrofolate + H+ | cytosol | 3.5.4.9 | WP_012843458.1 | -
GCALDD: Glycolaldehyde dehydrogenase | Glycolaldehyde + H2O + NAD+ → Glycolate + 2 H+ + NADH | cytosol | 1.2.1.21 | WP_014067569.1 | -
HPPK: 2-amino-4-hydroxy-6-hydroxymethyldihydropteridine diphosphokinase | ATP + 2 Amino 4 hydroxy 6 hydroxymethyl 7 8 dihydropteridine → AMP + H+ + 2 Amino 4 hydroxy 6 hydroxymethyl 7 8 dihydropteridine diphosphate | cytosol | - | WP_012844498.1 | -
FOLD3: Dihydropteroate synthase | 4-Aminobenzoate + 2 Amino 4 hydroxy 6 hydroxymethyl 7 8 dihydropteridine diphosphate → Dihydropteroate + Diphosphate | cytosol | 2.5.1.15 | WP_012842665.1 or WP_012844498.1 | -
MTHFD: Methylenetetrahydrofolate dehydrogenase (NADP) | 5,10-Methylenetetrahydrofolate + NADP+ ⇌ 5,10-Methenyltetrahydrofolate + NADPH | cytosol | 1.5.1.5 | WP_012843458.1 | -
THFAT: Tetrahydrofolate aminomethyltransferase | H2O + 5,10-Methenyltetrahydrofolate → 5-Formyltetrahydrofolate + H+ | cytosol | 2.1.2.10 | WP_012842647.1 | -
FTHFCL: 5 formethyltetrahydrofolate cyclo ligase | 5-Formyltetrahydrofolate + ATP → ADP + 5,10-Methenyltetrahydrofolate + Phosphate | cytosol | 6.3.3.2 | WP_012843530.1 | -
MTHFD2i: Methylenetetrahydrofolate dehydrogenase  NAD | 5,10-Methylenetetrahydrofolate + NAD+ → 5,10-Methenyltetrahydrofolate + NADH | cytosol | 1.5.1.15 | - | -
MTHFR2: 5,10-methylenetetrahydrofolate reductase (NADH) | 2 H+ + 5,10-Methylenetetrahydrofolate + NADH → 5-Methyltetrahydrofolate + NAD+ | cytosol | 1.5.1.20 | WP_012842752.1 | -
MTHFR2_1: 5,10-methylenetetrahydrofolate reductase (NADH) | H+ + 5,10-Methylenetetrahydrofolate + NADH → 5-Methyltetrahydrofolate + NAD+ | cytosol | 1.5.1.20 | WP_012842752.1 | -
MTHFR3: 5 10 methylenetetrahydrofolatereductase  NADPH | 2 H+ + 5,10-Methylenetetrahydrofolate + NADPH → 5-Methyltetrahydrofolate + NADP+ | cytosol | 1.5.1.20 | WP_012842752.1 | -

Genes: WP_012843038.1, WP_012843743.1, WP_012842665.1, WP_012844498.1, WP_012842858.1, WP_012843530.1, WP_012843458.1, WP_014067569.1, WP_012842752.1, WP_012842647.1